Proteasomal Pup-dependent pathway in Glycomyces terrestris

Class: Protein degradation. Proteins placed by automatic annotation (unreviewed entries).

Other members. Genes: prcB (EIW28_17705, A0A426UWI8), pafA (EIW28_17695, A0A426UWT9), pup (EIW28_17710, A0A426UWV4), prcA (EIW28_17700, A0A426UWV8)
